A KEGG organism pathway
Organism: Streptomyces peucetius subsp. caesius (Prokaryotes > Bacteria > Actinomycetota > Streptomyces)
Genes are placed on KEGG's reference pathway by orthology. The organism may not use every step.

Reaction sequence 1:
(1) L-Aspartate => Iminoaspartate. L-Aspartate + Oxygen <=> Iminoaspartate + Hydrogen peroxide (R00481, EC 1.4.3.16). Catalysed by L-aspartate oxidase: CGZ69_19945.
(2) Iminoaspartate => Quinolinate. Quinolinate + 2 H2O + Orthophosphate <=> Iminoaspartate + Glycerone phosphate (R04292, EC 2.5.1.72). Catalysed by quinolinate synthase: CGZ69_09370.
(3) Quinolinate => Nicotinate D-ribonucleotide. Nicotinate D-ribonucleotide + Diphosphate + CO2 <=> Quinolinate + 5-Phospho-alpha-D-ribose 1-diphosphate (R03348, EC 2.4.2.19). Catalysed by nicotinate-nucleotide pyrophosphorylase (carboxylating): CGZ69_19950.
(4) Nicotinate D-ribonucleotide <=> Deamino-NAD+. ATP + Nicotinate D-ribonucleotide <=> Diphosphate + Deamino-NAD+ (R03005, EC 2.7.7.1, 2.7.7.18). Catalysed by nicotinate-nucleotide adenylyltransferase: CGZ69_11700; HTH-type transcriptional regulator, transcriptional repressor of NAD biosynthesis genes: CGZ69_07435.
(5) Deamino-NAD+ => NAD+. ATP + Deamino-NAD+ + L-Glutamine + H2O <=> AMP + Diphosphate + NAD+ + L-Glutamate (R00257, EC 6.3.5.1). Catalysed by NAD+ synthase (glutamine-hydrolysing): CGZ69_09705.

Further reactions:
- Maleic acid <=> Fumarate (R01087, EC 5.2.1.1). Catalysed by maleate isomerase: CGZ69_12780.
- Succinate semialdehyde => Succinate. Succinate semialdehyde + NAD+ + H2O <=> Succinate + NADH + H+ (R00713, EC 1.2.1.16). Catalysed by succinate-semialdehyde dehydrogenase / glutarate-semialdehyde dehydrogenase: CGZ69_03320, gabD2 (CGZ69_21465).
- Succinate semialdehyde => Succinate. Succinate semialdehyde + NADP+ + H2O <=> Succinate + NADPH + H+ (R00714, EC 1.2.1.16, 1.2.1.79). Catalysed by succinate-semialdehyde dehydrogenase / glutarate-semialdehyde dehydrogenase: CGZ69_03320, gabD2.
- Nicotinate D-ribonucleotide <=> Nicotinate. Nicotinate D-ribonucleotide + Diphosphate + ADP + Orthophosphate <=> Nicotinate + 5-Phospho-alpha-D-ribose 1-diphosphate + ATP + H2O + H+ (R01724, EC 6.3.4.21). Catalysed by nicotinate phosphoribosyltransferase: CGZ69_13125.
- Nicotinate D-ribonucleotide => Nicotinate D-ribonucleoside. Nicotinate D-ribonucleotide + H2O <=> Nicotinate D-ribonucleoside + Orthophosphate (R03346, EC 3.1.3.5). Catalysed by 5'-nucleotidase: CGZ69_16675; 5'-nucleotidase: CGZ69_12875.
- Nicotinate D-ribonucleoside <=> Nicotinate. Nicotinate D-ribonucleoside + Orthophosphate <=> Nicotinate + alpha-D-Ribose 1-phosphate + H+ (R02295, EC 2.4.2.1). Catalysed by purine-nucleoside phosphorylase: CGZ69_22170.
- Deamino-NAD+ => Nicotinate D-ribonucleotide. Deamino-NAD+ + H2O <=> AMP + Nicotinate D-ribonucleotide (R03004, EC 3.6.1.22). Catalysed by NAD+ diphosphatase: CGZ69_23435.
- Nicotinamide => Nicotinate. Nicotinamide + H2O <=> Nicotinate + Ammonia (R01268, EC 3.5.1.19). Catalysed by nicotinamidase/pyrazinamidase: CGZ69_13130.
- NAD+ => Nicotinamide D-ribonucleotide. NAD+ + H2O <=> AMP + Nicotinamide D-ribonucleotide (R00103, EC 3.6.1.22). Catalysed by NAD+ diphosphatase: CGZ69_23435.
- Nicotinamide D-ribonucleotide <=> NAD+. ATP + Nicotinamide D-ribonucleotide <=> Diphosphate + NAD+ (R00137, EC 2.7.7.1, 2.7.7.18). Catalysed by nicotinate-nucleotide adenylyltransferase: CGZ69_11700; HTH-type transcriptional regulator, transcriptional repressor of NAD biosynthesis genes: CGZ69_07435.
- NAD+ => NADP+. ATP + NAD+ <=> ADP + NADP+ (R00104, EC 2.7.1.23). Catalysed by NAD+ kinase: CGZ69_07570.
- Nicotinamide D-ribonucleotide => Nicotinate D-ribonucleotide. Nicotinamide D-ribonucleotide + H2O <=> Nicotinate D-ribonucleotide + Ammonia (R02322, EC 3.5.1.42). Catalysed by nicotinamide-nucleotide amidase: CGZ69_26795.
- Nicotinamide D-ribonucleotide => Nicotinamide-beta-riboside. Nicotinamide D-ribonucleotide + H2O <=> Nicotinamide-beta-riboside + Orthophosphate (R02323, EC 3.1.3.5). Catalysed by 5'-nucleotidase: CGZ69_16675; 5'-nucleotidase: CGZ69_12875.
- Nicotinamide-beta-riboside <=> Nicotinamide. Nicotinamide-beta-riboside + Orthophosphate <=> Nicotinamide + alpha-D-Ribose 1-phosphate (R02294, EC 2.4.2.1). Catalysed by purine-nucleoside phosphorylase: CGZ69_22170.
- Nicotinamide-beta-riboside => Nicotinamide D-ribonucleotide. ATP + Nicotinamide-beta-riboside <=> ADP + Nicotinamide D-ribonucleotide (R02324, EC 2.7.1.22). Catalysed by HTH-type transcriptional regulator, transcriptional repressor of NAD biosynthesis genes: CGZ69_07435.

This pathway is Nicotinate and nicotinamide metabolism - Streptomyces peucetius subsp. caesius.
KEGG pathway speu00760
Class: Metabolism > Metabolism of cofactors and vitamins

Modules complete in this genome:
- NAD biosynthesis, aspartate => quinolinate => NAD (M00115)
